A KEGG organism pathway
Organism: Candidatus Ruthia endofausta (Prokaryotes > Bacteria > other Gammaproteobacteria > Ruthturnera)
The steps and any description are KEGG's general ones. This genome's genes are matched to them by orthology.

## Genes
- HUE58_01500: hypothetical protein [K03573]
- uvrD (HUE58_01085): DNA helicase II [K03657; EC 5.6.2.4]
- sbcB (HUE58_04745): exodeoxyribonuclease I [K01141; EC 3.1.11.1]
- xseA (HUE58_03720): exodeoxyribonuclease VII large subunit [K03601; EC 3.1.11.6]
- HUE58_02100: exodeoxyribonuclease VII small subunit [K03602; EC 3.1.11.6]
- recJ (HUE58_03170): single-stranded-DNA-specific exonuclease RecJ [K07462; EC 3.1.-.-]
- ssb (HUE58_02280): single-stranded DNA-binding protein [K03111]
- dnaE (HUE58_00090): DNA polymerase III subunit alpha [K02337; EC 2.7.7.7]
- HUE58_05640: DNA polymerase III subunit beta [K02338; EC 2.7.7.7]
- dnaX (HUE58_02005): DNA polymerase III subunit gamma/tau [K02343; EC 2.7.7.7]
- holA (HUE58_06525): DNA polymerase III subunit delta [K02340; EC 2.7.7.7]
- HUE58_00460: DNA polymerase III subunit delta' [K02341; EC 2.7.7.7]
- dnaQ (HUE58_01530): DNA polymerase III subunit epsilon [K02342; EC 2.7.7.7]
- HUE58_00835: DNA ligase [K01972; EC 6.5.1.2]

Name of this pathway: Mismatch repair - Candidatus Ruthia endofausta
KEGG pathway reo03430
Class: Genetic Information Processing > Replication and repair
